Acarbose and validamycin biosynthesis - Microbacterium lushaniae
KEGG pathway mlz00525
Organism: Microbacterium lushaniae (Prokaryotes > Bacteria > Actinomycetota > Microbacterium)
Projected from a reference pathway through KEGG orthologs, so not all of it need apply to this organism.
Class: Metabolism > Biosynthesis of other secondary metabolites

[Reactions]
- D-Glucose 1-phosphate => dTDP-glucose. dTTP + D-Glucose 1-phosphate <=> Diphosphate + dTDP-glucose (R02328, EC 2.7.7.24). Catalysed by glucose-1-phosphate thymidylyltransferase: rfbA (F6J85_04680).
- dTDP-glucose => dTDP-4-oxo-6-deoxy-D-glucose. dTDP-glucose <=> dTDP-4-oxo-6-deoxy-D-glucose + H2O (R06513, EC 4.2.1.46). Catalysed by dTDP-glucose 4,6-dehydratase: rfbB (F6J85_04675).
